A KEGG organism pathway
Organism: Aquitalea sp. USM4 (Prokaryotes > Bacteria > Betaproteobacteria > Aquitalea)
Derived from the reference map by orthology, which does not show that the pathway is active here.

Interactions and regulation (reference wiring, genes placed by orthology)
Key: -> activation, -| inhibition, => induced expression, =| repressed expression, --- binding, -+- dissociation, ..> indirect effect, -/- lost interaction, ... state change.
ptsP -> DKK66_09485 [ptsH] (phosphorylation)
DKK66_09485 [ptsH] -> DKK66_10350 [ptsG]; DKK66_08660 [nagE]; DKK66_16130 [scrA]; DKK66_09480 [manXa] (phosphorylation)
DKK66_10350 [ptsG] is linked to D-Glucose 6-phosphate (relation type not given)
DKK66_09480 [manXa] is linked to D-Mannose 6-phosphate (relation type not given)
DKK66_08660 [nagE] is linked to N-Acetyl-D-glucosamine 6-phosphate (relation type not given)
DKK66_16130 [scrA] is linked to Sucrose 6-phosphate (relation type not given)
ptsP -> ptsP/DKK66_09485 [ptsH] (phosphorylation)
ptsP/DKK66_09485 [ptsH] -> DKK66_12955 [fruA] (phosphorylation)
D-Glucose is linked to DKK66_10350 [ptsG] (relation type not given)
D-Mannose is linked to DKK66_09480 [manXa] (relation type not given)
pfkB is linked to beta-D-Fructose 1,6-bisphosphate (relation type not given)
N-Acetyl-D-glucosamine is linked to DKK66_08660 [nagE] (relation type not given)
Sucrose is linked to DKK66_16130 [scrA] (relation type not given)
Nitrogen is linked to ptsN (relation type not given)

Genes
ptsP (DKK66_09490): phosphoenolpyruvate--protein phosphotransferase [K08483; EC 2.7.3.9]
DKK66_09485: HPr family phosphocarrier protein [K02784]
DKK66_10350: PTS glucose transporter subunit IIBC [K02779; EC 2.7.1.199]
DKK66_08660: PTS N-acetyl-D-glucosamine transporter [K02804; EC 2.7.1.193]
DKK66_16130: PTS sucrose transporter subunit IIBC [K02810; EC 2.7.1.211]
DKK66_09480: PTS fructose transporter subunit IIA [K02793; EC 2.7.1.191]
ptsP (DKK66_10355): phosphoenolpyruvate--protein phosphotransferase [K23993; EC 2.7.3.9, 2.7.1.202]
ptsP (DKK66_12965): phosphoenolpyruvate--protein phosphotransferase [K23993; EC 2.7.3.9, 2.7.1.202]
DKK66_12955: PTS fructose transporter subunit EIIBC [K02770; EC 2.7.1.202]
pfkB (DKK66_12960): 1-phosphofructokinase [K00882; EC 2.7.1.56]
ptsN (DKK66_03545): PTS IIA-like nitrogen-regulatory protein PtsN [K02806; EC 2.7.1.-]

Name of this pathway: Phosphotransferase system (PTS) - Aquitalea sp. USM4
KEGG pathway aqs02060
Class: Environmental Information Processing > Membrane transport
